One subsystem of Gut microbiome atlas model msp_0177, a genome-scale metabolic model of unclassified Lachnoclostridium (metagenomic species pangenome msp_0177): 16 reactions.
The model file names no subsystems; reactions are grouped by the subsystem or pathway that their identifiers have in BiGG, VMH, KEGG or MetaCyc, so a group may be only a fragment of its pathway.

1. ATP:D-ribose 5-phosphotransferase, EC 2.7.1.15
   ATP + D-Ribose -> ADP + ribose-5-phosphate  (cytosol)

2. ATP:D-ribose-5-phosphate pyrophosphotransferase, EC 2.7.6.1
   ATP + ribose-5-phosphate -> AMP + PRPP  (cytosol)

3. D-Ribose-5-phosphate ketol-isomerase, EC 5.3.1.6
   ribose-5-phosphate <-> D-Ribulose5-phosphate  (cytosol)

4. D-Ribulose-5-phosphate 3-epimerase, EC 5.1.3.1
   D-Ribulose5-phosphate <-> D-Xylulose5-phosphate  (cytosol)

5. D-Ribose 1,5-phosphomutase, EC 5.4.2.2, 5.4.2.7
   Ribose 1-phosphate <-> ribose-5-phosphate  (cytosol)

6. beta-D-Glucose:NAD+ 1-oxoreductase, EC 1.1.1.47
   NAD + beta-D-Glucose <-> NADH + H+ + Gluconolactone  (cytosol)

7. beta-D-Glucose:NADP+ 1-oxoreductase, EC 1.1.1.47
   NADP + beta-D-Glucose <-> NADPH + H+ + Gluconolactone  (cytosol)

8. ATP:2-dehydro-3-deoxy-D-gluconate 6-phosphotransferase, EC 2.7.1.45
   ATP + 2-keto-3-deoxygluconate -> ADP + 2-Keto-3-deoxy-6-phosphogluconate  (cytosol)

9. 2-dehydro-3-deoxy-D-gluconate-6-phosphate, EC 4.1.2.14
   2-Keto-3-deoxy-6-phosphogluconate <-> Pyruvate + Glyceraldehyde3-phosphate  (cytosol)

10. 2-Deoxy-D-ribose-5-phosphate acetaldehyde-lyase, EC 4.1.2.4
   deoxyribose-5-phosphate <-> Acetaldehyde + Glyceraldehyde3-phosphate  (cytosol)

11. Sedoheptulose-7-phosphate:D-glyceraldehyde-3-phosphate, EC 2.2.1.1
   Glyceraldehyde3-phosphate + Sedoheptulose7-phosphate -> ribose-5-phosphate + D-Xylulose5-phosphate  (cytosol)

12. Sedoheptulose-7-phosphate:D-glyceraldehyde-3-phosphate, EC 2.2.1.2
   Glyceraldehyde3-phosphate + Sedoheptulose7-phosphate <-> D-fructose-6-phosphate + D-Erythrose4-phosphate  (cytosol)

13. 6-Phospho-D-glucono-1,5-lactone lactonohydrolase, EC 3.1.1.31
   H2O + 6-phospho-D-glucono-1-5-lactone -> H+ + 6-Phospho-D-gluconate  (cytosol)

14. 2-Deoxy-D-ribose 1-phosphate 1,5-phosphomutase, EC 5.4.2.7
   deoxyribose-1-phosphate <-> deoxyribose-5-phosphate  (cytosol)

15. Deoxyribokinase, EC 2.7.1.15
   ADP + deoxyribose-5-phosphate <-> ATP + Thyminose  (cytosol)

16. glycerate kinase, EC 2.7.1.31
   ATP + Glycerate -> ADP + 2-Phospho-D-glycerate  (cytosol)

Subsystem: Pentose phosphate pathway